MapMan bin: Coenzyme metabolism > tetrapyrrol biosynthesis > chlorophyll metabolism > protochlorophyllide oxidoreductase (POR) activities > light-dependent POR
Species: Cyanidioschyzon merolae
Database: MapMan bin assignment (Mercator4 X4, Ensembl Plants 39)
Identifier: 7.12.6.5.1
Parent bin: Coenzyme metabolism > tetrapyrrol biosynthesis > chlorophyll metabolism > protochlorophyllide oxidoreductase (POR) activities

Genes assigned to this bin (3):
- CYME_CMD190C (NADPH:protochlorophyllide oxidoreductase)
- CYME_CMG217C (NADPH:protochlorophyllide oxidoreductase)
- CYME_CMN338C (NADPH:protochlorophyllide oxidoreductase, chloroplast precursor)
